AGORA2 Coprococcus catus GD 7: Galactose metabolism
Organism: Coprococcus catus GD 7
7 reactions and 7 genes.

1. 2-dehydro-3-deoxy-6-phosphogalactonate aldolase (DDPGALA), EC 4.1.2.21
   2-Dehydro-3-deoxy-D-galactonate 6-phosphate <-> Glyceraldehyde 3-phosphate + Pyruvate  (cytosol)
   Genes: g.3102.peg.156

2. galactose-6-phosphate isomerase (GAL6PI), EC 5.3.1.26
   6-Phospho-D-galactose <-> D-Tagatose 6-phosphate  (cytosol)
   Genes: g.3102.peg.1027

3. UTP-glucose-1-phosphate uridylyltransferase (irreversible) (GALUi), EC 2.7.7.64, 2.7.7.9
   D-Glucose 1-phosphate + H+ + UTP -> Diphosphate + UDPglucose  (cytosol)

4. UDPglucose 4-Epimerase (UDPG4E), EC 5.1.3.2
   UDPglucose <-> UDP-D-galactose(2-)  (cytosol)
   Genes: g.3102.peg.1209 or g.3102.peg.1418

5. Galactose-1-Phosphate Uridylyltransferase (GALT), EC 2.7.7.10, 2.7.7.64
   D-galactopyranose 1-phosphate + H+ + UTP <-> Diphosphate + UDP-D-galactose(2-)  (cytosol)
   Genes: g.3102.peg.1737

6. b-galactosidase (LACZ), EC 3.2.1.23
   H2O + Lactose -> D-Galactose + D-glucose  (cytosol)
   Genes: g.3102.peg.1306 or g.3102.peg.1306

7. Galactokinase (GALK), EC 2.7.1.6
   ATP + D-Galactose -> ADP + D-galactopyranose 1-phosphate + H+  (cytosol)
   Genes: g.3102.peg.1060

Genes: g.3102.peg.156, g.3102.peg.1027, g.3102.peg.1060, g.3102.peg.1737, g.3102.peg.1306, g.3102.peg.1209, g.3102.peg.1418